Clusters of the STRING functional association network
Organism: Ixodes scapularis
Each line gives the genes, then the name.

B7P2G1_IXOSC, B7PTZ9_IXOSC, B7Q0S7_IXOSC, B7Q293_IXOSC, B7Q641_IXOSC -> Mixed, incl. Kelch motif, and Cyclin binding
B7PA47_IXOSC, B7PIG4_IXOSC, B7Q6W1_IXOSC, B7Q838_IXOSC, B7QGN5_IXOSC -> Mixed, incl. PHD-like zinc-binding domain, and HDL assembly
B7P8V7_IXOSC, B7PG21_IXOSC, B7PHI3_IXOSC, B7PWX2_IXOSC, B7Q1A7_IXOSC, B7Q6T2_IXOSC, B7Q9L9_IXOSC, B7QIS5_IXOSC, B7QMM3_IXOSC, B7QMM4_IXOSC -> Mixed, incl. NGX6/PGAP6/MYMK, and Nuclear envelope lumen
B7PG21_IXOSC, B7PWX2_IXOSC, B7Q6T2_IXOSC, B7Q9L9_IXOSC, B7QIS5_IXOSC -> Mixed, incl. Nuclear envelope lumen, and NAD(P)-binding Rossmann-like domain
B7P8V7_IXOSC, B7PHI3_IXOSC, B7Q1A7_IXOSC, B7QMM3_IXOSC, B7QMM4_IXOSC -> NGX6/PGAP6/MYMK, and Establishment of body hair or bristle planar orientation
B7P0P6_IXOSC, B7P5F3_IXOSC, B7P950_IXOSC, B7PEH9_IXOSC, B7PNY7_IXOSC, B7PR13_IXOSC, B7PR14_IXOSC, B7PTE4_IXOSC, B7Q1N4_IXOSC, B7Q614_IXOSC, B7QDD0_IXOSC, B7QFC6_IXOSC, B7QIN5_IXOSC -> Mixed, incl. Apoptosis induced DNA fragmentation, and HDL assembly
B7P0P6_IXOSC, B7P950_IXOSC, B7PNY7_IXOSC, B7Q1N4_IXOSC, B7QDD0_IXOSC, B7QFC6_IXOSC -> Apoptosis induced DNA fragmentation, and Interleukin-7 signaling
B7PEH9_IXOSC, B7PR13_IXOSC, B7PR14_IXOSC, B7PTE4_IXOSC, B7Q614_IXOSC, B7QIN5_IXOSC -> Mixed, incl. HDL assembly, and Histamine transport
B7P0S1_IXOSC, B7P1J6_IXOSC, B7P305_IXOSC, B7P3E6_IXOSC, B7P5B5_IXOSC, B7P700_IXOSC, B7P8X6_IXOSC, B7PAH3_IXOSC, B7PAH4_IXOSC, B7PCM5_IXOSC, B7PET5_IXOSC, B7PFA3_IXOSC, B7PFA4_IXOSC, B7PFP2_IXOSC, B7PFP3_IXOSC, B7PH64_IXOSC, B7PH65_IXOSC, B7PH66_IXOSC, B7PHY7_IXOSC, B7PJB0_IXOSC, B7PJI7_IXOSC, B7PJJ2_IXOSC, B7PKC4_IXOSC, B7PKD8_IXOSC, B7PKK5_IXOSC, B7PNH2_IXOSC, B7PNI8_IXOSC, B7PUI4_IXOSC, B7PWM8_IXOSC, B7PXZ4_IXOSC, B7PYN3_IXOSC, B7Q0P2_IXOSC, B7Q1I8_IXOSC, B7Q324_IXOSC, B7Q3V2_IXOSC, B7Q415_IXOSC, B7Q4B9_IXOSC, B7Q4S9_IXOSC, B7Q5P0_IXOSC, B7Q6C8_IXOSC, B7Q7J9_IXOSC, B7Q831_IXOSC, B7Q880_IXOSC, B7Q8L8_IXOSC, B7Q9T0_IXOSC, B7QB94_IXOSC, B7QE34_IXOSC, B7QHM4_IXOSC, B7QI70_IXOSC, B7QI72_IXOSC, B7QJ40_IXOSC, B7QJJ4_IXOSC, B7QK28_IXOSC, B7QK80_IXOSC, B7QKG3_IXOSC, B7QLB2_IXOSC, B7QMJ5_IXOSC, B7QNV0_IXOSC -> Mixed, incl. G alpha (12/13) signalling events, and CDC42 GTPase cycle
B7P0S1_IXOSC, B7P1J6_IXOSC, B7P305_IXOSC, B7P3E6_IXOSC, B7P5B5_IXOSC, B7P700_IXOSC, B7P8X6_IXOSC, B7PAH3_IXOSC, B7PAH4_IXOSC, B7PCM5_IXOSC, B7PET5_IXOSC, B7PFA3_IXOSC, B7PFP2_IXOSC, B7PFP3_IXOSC, B7PH64_IXOSC, B7PH65_IXOSC, B7PH66_IXOSC, B7PHY7_IXOSC, B7PJB0_IXOSC, B7PJI7_IXOSC, B7PJJ2_IXOSC, B7PKC4_IXOSC, B7PKD8_IXOSC, B7PKK5_IXOSC, B7PNH2_IXOSC, B7PNI8_IXOSC, B7PUI4_IXOSC, B7PWM8_IXOSC, B7PYN3_IXOSC, B7Q0P2_IXOSC, B7Q1I8_IXOSC, B7Q324_IXOSC, B7Q3V2_IXOSC, B7Q415_IXOSC, B7Q4B9_IXOSC, B7Q4S9_IXOSC, B7Q5P0_IXOSC, B7Q7J9_IXOSC, B7Q831_IXOSC, B7Q880_IXOSC, B7Q9T0_IXOSC, B7QB94_IXOSC, B7QE34_IXOSC, B7QHM4_IXOSC, B7QI70_IXOSC, B7QI72_IXOSC, B7QJ40_IXOSC, B7QK28_IXOSC, B7QK80_IXOSC, B7QKG3_IXOSC, B7QNV0_IXOSC -> Mixed, incl. Small GTPase Rho, and CDC42 GTPase cycle
B7P0S1_IXOSC, B7P1J6_IXOSC, B7P305_IXOSC, B7P3E6_IXOSC, B7P5B5_IXOSC, B7P700_IXOSC, B7P8X6_IXOSC, B7PAH3_IXOSC, B7PAH4_IXOSC, B7PCM5_IXOSC, B7PFA3_IXOSC, B7PFP2_IXOSC, B7PFP3_IXOSC, B7PH64_IXOSC, B7PH65_IXOSC, B7PH66_IXOSC, B7PHY7_IXOSC, B7PJB0_IXOSC, B7PJJ2_IXOSC, B7PKC4_IXOSC, B7PKD8_IXOSC, B7PKK5_IXOSC, B7PNH2_IXOSC, B7PNI8_IXOSC, B7PUI4_IXOSC, B7PWM8_IXOSC, B7PYN3_IXOSC, B7Q1I8_IXOSC, B7Q3V2_IXOSC, B7Q415_IXOSC, B7Q4B9_IXOSC, B7Q4S9_IXOSC, B7Q5P0_IXOSC, B7Q7J9_IXOSC, B7Q831_IXOSC, B7Q880_IXOSC, B7Q9T0_IXOSC, B7QB94_IXOSC, B7QE34_IXOSC, B7QHM4_IXOSC, B7QI70_IXOSC, B7QI72_IXOSC, B7QJ40_IXOSC, B7QK28_IXOSC, B7QKG3_IXOSC, B7QNV0_IXOSC -> Mixed, incl. Small GTPase Rho, and CDC42 GTPase cycle
B7P0S1_IXOSC, B7P1J6_IXOSC, B7P305_IXOSC, B7P3E6_IXOSC, B7P5B5_IXOSC, B7P8X6_IXOSC, B7PAH3_IXOSC, B7PAH4_IXOSC, B7PFP2_IXOSC, B7PFP3_IXOSC, B7PH64_IXOSC, B7PH65_IXOSC, B7PH66_IXOSC, B7PHY7_IXOSC, B7PJB0_IXOSC, B7PJJ2_IXOSC, B7PKC4_IXOSC, B7PKD8_IXOSC, B7PKK5_IXOSC, B7PNH2_IXOSC, B7PNI8_IXOSC, B7PUI4_IXOSC, B7PYN3_IXOSC, B7Q1I8_IXOSC, B7Q415_IXOSC, B7Q4B9_IXOSC, B7Q4S9_IXOSC, B7Q5P0_IXOSC, B7Q831_IXOSC, B7Q880_IXOSC, B7Q9T0_IXOSC, B7QE34_IXOSC, B7QHM4_IXOSC, B7QI70_IXOSC, B7QI72_IXOSC, B7QJ40_IXOSC, B7QKG3_IXOSC, B7QNV0_IXOSC -> Mixed, incl. Small GTPase Rho, and RHOQ GTPase cycle
B7P0S1_IXOSC, B7P1J6_IXOSC, B7P305_IXOSC, B7P3E6_IXOSC, B7P5B5_IXOSC, B7PAH4_IXOSC, B7PFP2_IXOSC, B7PFP3_IXOSC, B7PH64_IXOSC, B7PH66_IXOSC, B7PHY7_IXOSC, B7PKD8_IXOSC, B7PKK5_IXOSC, B7PNH2_IXOSC, B7PUI4_IXOSC, B7PYN3_IXOSC, B7Q1I8_IXOSC, B7Q415_IXOSC, B7Q4B9_IXOSC, B7Q5P0_IXOSC, B7Q831_IXOSC, B7Q880_IXOSC, B7Q9T0_IXOSC, B7QE34_IXOSC, B7QI70_IXOSC, B7QI72_IXOSC, B7QKG3_IXOSC, B7QNV0_IXOSC -> Mixed, incl. Small GTPase Rho, and RHOQ GTPase cycle
B7P0S1_IXOSC, B7P1J6_IXOSC, B7P3E6_IXOSC, B7PH64_IXOSC, B7PH66_IXOSC, B7PHY7_IXOSC, B7PKD8_IXOSC, B7PKK5_IXOSC, B7PNH2_IXOSC, B7Q1I8_IXOSC, B7Q415_IXOSC, B7Q4B9_IXOSC, B7Q5P0_IXOSC, B7Q831_IXOSC, B7Q9T0_IXOSC, B7QE34_IXOSC, B7QI70_IXOSC, B7QI72_IXOSC, B7QNV0_IXOSC -> Mixed, incl. Small GTPase Rho, and Anterior midgut invagination
B7P0S1_IXOSC, B7P1J6_IXOSC, B7P3E6_IXOSC, B7PH66_IXOSC, B7PNH2_IXOSC, B7Q415_IXOSC, B7Q4B9_IXOSC, B7Q5P0_IXOSC, B7Q831_IXOSC, B7QI70_IXOSC, B7QI72_IXOSC -> Mixed, incl. Pseudocleavage, and Rho (Ras homology) subfamily of Ras-like small GTPases
B7P0S1_IXOSC, B7P3E6_IXOSC, B7PH66_IXOSC, B7Q415_IXOSC, B7Q5P0_IXOSC, B7Q831_IXOSC -> Small GTPase Rho, and Ergosterol biosynthesis ERG4/ERG24 family
B7PH64_IXOSC, B7PHY7_IXOSC, B7PKD8_IXOSC, B7PKK5_IXOSC, B7Q1I8_IXOSC, B7Q9T0_IXOSC, B7QE34_IXOSC, B7QNV0_IXOSC -> Small GTPase Rho, and Regulation of cell-cell adhesion mediated by cadherin
B7P305_IXOSC, B7P5B5_IXOSC, B7PFP2_IXOSC, B7PFP3_IXOSC, B7PUI4_IXOSC, B7PYN3_IXOSC, B7Q880_IXOSC, B7QKG3_IXOSC -> Mixed, incl. CD28 dependent Vav1 pathway, and RasGAP C-terminus
B7P8X6_IXOSC, B7PH65_IXOSC, B7PKC4_IXOSC, B7Q4S9_IXOSC, B7QHM4_IXOSC, B7QJ40_IXOSC -> Cell-cell contact zone, and Septin ring organization
B7P700_IXOSC, B7PFA3_IXOSC, B7Q3V2_IXOSC, B7Q7J9_IXOSC, B7QB94_IXOSC -> Abr/Bcr, and Regulation of adherens junction organization
B7PDH9_IXOSC, B7PDI0_IXOSC, B7PGA5_IXOSC, B7PW39_IXOSC, B7Q6T5_IXOSC -> Mixed, incl. PET domain, and M band
B7P4I4_IXOSC, B7P5U8_IXOSC, B7P6L3_IXOSC, B7P6L4_IXOSC, B7P988_IXOSC, B7PA82_IXOSC, B7PCK6_IXOSC, B7PCN0_IXOSC, B7PDB0_IXOSC, B7PHN7_IXOSC, B7Q192_IXOSC, B7Q199_IXOSC, B7Q2J4_IXOSC, B7QGT5_IXOSC, B7QHG3_IXOSC, B7QI69_IXOSC, B7QN33_IXOSC, B7QN35_IXOSC -> Mixed, incl. Signalling to ERKs, and Ras GTPase-activating protein
B7P6L3_IXOSC, B7P988_IXOSC, B7PDB0_IXOSC, B7PHN7_IXOSC, B7Q199_IXOSC, B7Q2J4_IXOSC, B7QGT5_IXOSC, B7QHG3_IXOSC, B7QN33_IXOSC, B7QN35_IXOSC -> Ras-like guanine nucleotide exchange factor, and Ras subfamily of RAS small GTPases
B7PDB0_IXOSC, B7PHN7_IXOSC, B7Q199_IXOSC, B7QN33_IXOSC, B7QN35_IXOSC -> Rap1 signalling
B7P5C4_IXOSC, B7PMU0_IXOSC, B7PTK2_IXOSC, B7Q358_IXOSC, B7Q362_IXOSC, B7Q942_IXOSC, B7QBH2_IXOSC -> Eukaryotic translation initiation factor 4F complex
B7P4I4_IXOSC, B7P5U8_IXOSC, B7P6L4_IXOSC, B7PA82_IXOSC, B7Q192_IXOSC, B7QI69_IXOSC -> Ras GTPase-activating protein, and Estrogen-stimulated signaling through PRKCZ
B7P1C8_IXOSC, B7P3M9_IXOSC, B7PMS3_IXOSC, B7PV80_IXOSC, B7PV81_IXOSC -> Mixed, incl. Basolateral part of cell, and Class II aldolase/adducin N-terminal
B7P193_IXOSC, B7P194_IXOSC, B7PEA2_IXOSC, B7PFL9_IXOSC, B7PJI6_IXOSC, B7PN71_IXOSC, B7PX82_IXOSC, B7QDE3_IXOSC, B7QGG7_IXOSC, B7QMZ4_IXOSC -> Mixed, incl. Prickle/Espinas/Testin, and Formin, FH2 domain superfamily
B7P193_IXOSC, B7P194_IXOSC, B7PJI6_IXOSC, B7PN71_IXOSC, B7QGG7_IXOSC -> Prickle/Espinas/Testin, and Positive regulation of axon guidance
B7P9N2_IXOSC, B7Q0D1_IXOSC, B7Q7M8_IXOSC, B7Q9A2_IXOSC, B7QL42_IXOSC -> DOCK N-terminus, and Pleckstrin homology domain
B7P0Z3_IXOSC, B7P3R2_IXOSC, B7P4S6_IXOSC, B7P696_IXOSC, B7P6Y3_IXOSC, B7P838_IXOSC, B7P8W2_IXOSC, B7P9M2_IXOSC, B7PAJ0_IXOSC, B7PAS3_IXOSC, B7PB24_IXOSC, B7PB40_IXOSC, B7PI92_IXOSC, B7PJL0_IXOSC, B7PJL2_IXOSC, B7PJL5_IXOSC, B7PKP4_IXOSC, B7PLZ0_IXOSC, B7PN38_IXOSC, B7PND3_IXOSC, B7PNJ8_IXOSC, B7PP73_IXOSC, B7PPF1_IXOSC, B7PS40_IXOSC, B7PSP3_IXOSC, B7PUJ4_IXOSC, B7PVJ6_IXOSC, B7PVL6_IXOSC, B7PWD2_IXOSC, B7Q0E2_IXOSC, B7Q0T5_IXOSC, B7Q122_IXOSC, B7Q3W1_IXOSC, B7Q557_IXOSC, B7Q5I4_IXOSC, B7Q5K7_IXOSC, B7Q680_IXOSC, B7Q6W4_IXOSC, B7Q903_IXOSC, B7QA36_IXOSC, B7QCG1_IXOSC, B7QE69_IXOSC, B7QEI6_IXOSC, B7QFM0_IXOSC, B7QFX4_IXOSC, B7QGJ2_IXOSC, B7QGQ3_IXOSC, B7QGX7_IXOSC, B7QGX8_IXOSC, B7QI78_IXOSC, B7QIB7_IXOSC, B7QIQ5_IXOSC, B7QKV7_IXOSC, B7QLP3_IXOSC, B7QLZ3_IXOSC, B7QMZ1_IXOSC, B7QMZ2_IXOSC -> Mixed, incl. MAPK cascade, and Regulation of hippo signaling
B7P0Z3_IXOSC, B7P3R2_IXOSC, B7P4S6_IXOSC, B7P696_IXOSC, B7P6Y3_IXOSC, B7P838_IXOSC, B7P8W2_IXOSC, B7P9M2_IXOSC, B7PAJ0_IXOSC, B7PB40_IXOSC, B7PI92_IXOSC, B7PJL0_IXOSC, B7PJL2_IXOSC, B7PJL5_IXOSC, B7PN38_IXOSC, B7PND3_IXOSC, B7PNJ8_IXOSC, B7PP73_IXOSC, B7PPF1_IXOSC, B7PS40_IXOSC, B7PSP3_IXOSC, B7PUJ4_IXOSC, B7PVJ6_IXOSC, B7PVL6_IXOSC, B7PWD2_IXOSC, B7Q0E2_IXOSC, B7Q0T5_IXOSC, B7Q122_IXOSC, B7Q3W1_IXOSC, B7Q557_IXOSC, B7Q5I4_IXOSC, B7Q5K7_IXOSC, B7Q680_IXOSC, B7Q903_IXOSC, B7QA36_IXOSC, B7QCG1_IXOSC, B7QE69_IXOSC, B7QEI6_IXOSC, B7QFM0_IXOSC, B7QFX4_IXOSC, B7QGJ2_IXOSC, B7QGQ3_IXOSC, B7QGX7_IXOSC, B7QGX8_IXOSC, B7QI78_IXOSC, B7QIB7_IXOSC, B7QIQ5_IXOSC, B7QKV7_IXOSC, B7QLP3_IXOSC, B7QLZ3_IXOSC, B7QMZ1_IXOSC, B7QMZ2_IXOSC -> Mixed, incl. MAPK cascade, and Regulation of hippo signaling
B7P0Z3_IXOSC, B7P838_IXOSC, B7P8W2_IXOSC, B7P9M2_IXOSC, B7PAJ0_IXOSC, B7PI92_IXOSC, B7PJL0_IXOSC, B7PJL2_IXOSC, B7PJL5_IXOSC, B7PN38_IXOSC, B7PND3_IXOSC, B7PNJ8_IXOSC, B7PP73_IXOSC, B7PPF1_IXOSC, B7PS40_IXOSC, B7PSP3_IXOSC, B7PUJ4_IXOSC, B7PWD2_IXOSC, B7Q5I4_IXOSC, B7Q5K7_IXOSC, B7Q903_IXOSC, B7QA36_IXOSC, B7QCG1_IXOSC, B7QFM0_IXOSC, B7QGJ2_IXOSC, B7QGQ3_IXOSC, B7QGX7_IXOSC, B7QGX8_IXOSC, B7QIQ5_IXOSC, B7QKV7_IXOSC, B7QMZ1_IXOSC, B7QMZ2_IXOSC -> Mixed, incl. Frs2-mediated activation, and Regulation of hippo signaling
B7P0Z3_IXOSC, B7P8W2_IXOSC, B7P9M2_IXOSC, B7PAJ0_IXOSC, B7PJL0_IXOSC, B7PJL2_IXOSC, B7PJL5_IXOSC, B7PN38_IXOSC, B7PNJ8_IXOSC, B7PP73_IXOSC, B7PPF1_IXOSC, B7PS40_IXOSC, B7PSP3_IXOSC, B7PWD2_IXOSC, B7Q5I4_IXOSC, B7Q5K7_IXOSC, B7Q903_IXOSC, B7QA36_IXOSC, B7QFM0_IXOSC, B7QGJ2_IXOSC, B7QGQ3_IXOSC, B7QGX7_IXOSC, B7QGX8_IXOSC, B7QIQ5_IXOSC, B7QKV7_IXOSC, B7QMZ1_IXOSC, B7QMZ2_IXOSC -> Mostly uncharacterized, incl. Frs2-mediated activation, and Positive regulation of pentose-phosphate shunt
B7P9M2_IXOSC, B7PP73_IXOSC, B7PPF1_IXOSC, B7Q5I4_IXOSC, B7Q903_IXOSC, B7QA36_IXOSC, B7QGQ3_IXOSC, B7QGX7_IXOSC, B7QGX8_IXOSC, B7QKV7_IXOSC -> Mixed, incl. Frs2-mediated activation, and Positive regulation of pentose-phosphate shunt
B7P9M2_IXOSC, B7PP73_IXOSC, B7Q5I4_IXOSC, B7Q903_IXOSC, B7QGQ3_IXOSC -> Frs2-mediated activation, and 14-3-3 domain
B7P0Z3_IXOSC, B7PJL0_IXOSC, B7PJL2_IXOSC, B7PJL5_IXOSC, B7PN38_IXOSC, B7PSP3_IXOSC, B7PWD2_IXOSC, B7QFM0_IXOSC, B7QGJ2_IXOSC, B7QMZ1_IXOSC, B7QMZ2_IXOSC -> Mixed, incl. Regulation of asymmetric cell division, and Sema3A PAK dependent Axon repulsion
B7P0Z3_IXOSC, B7PJL2_IXOSC, B7PWD2_IXOSC, B7QFM0_IXOSC, B7QGJ2_IXOSC, B7QMZ1_IXOSC -> Mixed, incl. Mind bomb, SH3 repeat domain, and C-terminal of Roc, COR, domain
B7P838_IXOSC, B7PI92_IXOSC, B7PND3_IXOSC, B7PUJ4_IXOSC, B7QCG1_IXOSC -> Mixed, incl. cGMP-dependent protein kinase activity, and Calcium-dependent protein kinase C activity
B7P3R2_IXOSC, B7P4S6_IXOSC, B7P696_IXOSC, B7P6Y3_IXOSC, B7PB40_IXOSC, B7PVJ6_IXOSC, B7PVL6_IXOSC, B7Q0E2_IXOSC, B7Q0T5_IXOSC, B7Q122_IXOSC, B7Q557_IXOSC, B7Q680_IXOSC, B7QE69_IXOSC, B7QFX4_IXOSC, B7QIB7_IXOSC, B7QLP3_IXOSC, B7QLZ3_IXOSC -> Stress-activated MAPK cascade, and AP-1 transcription factor
